alpha-Linolenic acid metabolism - Wallemia ichthyophaga
KEGG pathway wic00592
Organism: Wallemia ichthyophaga (Eukaryotes > Fungi > Basidiomycetes > Wallemiomycetes)
The steps and any description are KEGG's general ones. This genome's genes are matched to them by orthology.
Class: Metabolism > Lipid metabolism

[Reactions]
3-Oxo-OPC8-CoA => OPC6-CoA. OPC6-CoA + Acetyl-CoA <=> CoA + 3-Oxo-OPC8-CoA (R07891, EC 2.3.1.16). Catalysed by acetyl-CoA acyltransferase 1: J056_004479.
3-Oxo-OPC6-CoA => OPC4-CoA. OPC4-CoA + Acetyl-CoA <=> CoA + 3-Oxo-OPC6-CoA (R07895, EC 2.3.1.16). Catalysed by acetyl-CoA acyltransferase 1: J056_004479.
3-Oxo-OPC4-CoA => (+)-7-Isojasmonic acid CoA. (+)-7-Isojasmonic acid CoA + Acetyl-CoA <=> CoA + 3-Oxo-OPC4-CoA (R07899, EC 2.3.1.16). Catalysed by acetyl-CoA acyltransferase 1: J056_004479.
